Organism: Halobacterium salinarum NRC-1 ATCC 700922, genome GCF_000006805.1 (Euryarchaeota); 10 of 16 orthologous groups of one pathway present.

- RpoA, DNA-directed RNA polymerase, alpha subunit/40 kD subunit (COG0202): VNG_RS04425 (WP_010902815.1, 248 aa)
- RpoB, DNA-directed RNA polymerase, beta subunit/140 kD subunit (COG0085): VNG_RS10445 (WP_010903997.1, 608 aa), VNG_RS10450 (WP_010903998.1, 523 aa)
- RpoC, DNA-directed RNA polymerase, beta' subunit/160 kD subunit (COG0086): VNG_RS10435 (WP_010903995.1, 397 aa), VNG_RS10440 (WP_010903996.1, 971 aa)
- RpoF, DNA-directed RNA polymerase, subunit F (COG1460): VNG_RS04560 (WP_010902841.1, 119 aa)
- RpoZ, DNA-directed RNA polymerase, subunit K/omega (COG1758): VNG_RS04455 (WP_010902820.1, 60 aa)
- RPB5, DNA-directed RNA polymerase, subunit H, RpoH/RPB5 (COG2012): VNG_RS14370 (WP_010903999.1, 75 aa)
- RPB7, DNA-directed RNA polymerase, subunit E'/Rpb7 (COG1095): VNG_RS07945 (WP_010903510.1, 190 aa)
- RPB9, DNA-directed RNA polymerase, subunit M/Transcription elongation factor TFIIS (COG1594): VNG_RS01655 (WP_010902269.1, 104 aa), VNG_RS06760 (WP_012289371.1, 104 aa)
- RPB11, DNA-directed RNA polymerase, subunit L/RPAC2 (COG1761): VNG_RS03360 (WP_010902601.1, 94 aa)
- RPC10, DNA-directed RNA polymerase, subunit RPC12/RpoP, contains C4-type Zn-finger (COG1996): VNG_RS00965 (WP_010902130.1, 44 aa)
Not found in this genome: RpoD (COG0568), RpoE (COG1595), RpoE (COG3343), RpoEps (COG5503), RpoN (COG1508), FliA (COG1191)

Pathway or system: RNA polymerase.
